Pathway: Glycine, serine and threonine metabolism - Oceanobacillus oncorhynchi
KEGG pathway oon00260
Organism: Oceanobacillus oncorhynchi (Prokaryotes > Bacteria > Bacilli > Oceanobacillus)
The steps and any description are KEGG's general ones. This genome's genes are matched to them by orthology.
Class: Metabolism > Amino acid metabolism

Serine is derived from 3-phospho-D-glycerate, an intermediate of glycolysis, and glycine is derived from serine. Threonine is an essential amino acid, which animals cannot synthesize. In bacteria and plants, threonine is derived from aspartate.

Threonine biosynthesis, aspartate => homoserine => threonine (module M00018, complete in this genome):
Step 1: L-Aspartate => 4-Phospho-L-aspartate. ATP + L-Aspartate <=> ADP + 4-Phospho-L-aspartate (R00480, EC 2.7.2.4). Catalysed by aspartate kinase: NP440_12490, dapG (NP440_14570).
Step 2: 4-Phospho-L-aspartate => L-Aspartate 4-semialdehyde. L-Aspartate 4-semialdehyde + Orthophosphate + NADP+ <=> 4-Phospho-L-aspartate + NADPH + H+ (R02291, EC 1.2.1.11). Catalysed by aspartate-semialdehyde dehydrogenase: NP440_14575.
Step 3: L-Aspartate 4-semialdehyde <=> L-Homoserine. L-Homoserine + NAD+ <=> L-Aspartate 4-semialdehyde + NADH + H+ (R01773, EC 1.1.1.3). Catalysed by homoserine dehydrogenase: NP440_04640. Alternatively: L-Homoserine + NADP+ <=> L-Aspartate 4-semialdehyde + NADPH + H+ (R01775, EC 1.1.1.3). Catalysed by homoserine dehydrogenase: NP440_04640.
Step 4: L-Homoserine => O-Phospho-L-homoserine. ATP + L-Homoserine <=> ADP + O-Phospho-L-homoserine (R01771, EC 2.7.1.39). Catalysed by homoserine kinase: thrB (NP440_04630).
Step 5: O-Phospho-L-homoserine => L-Threonine. O-Phospho-L-homoserine + H2O <=> L-Threonine + Orthophosphate (R01466, EC 4.2.3.1). Catalysed by threonine synthase: thrC (NP440_04635).

Ectoine biosynthesis, aspartate => ectoine (module M00033, complete in this genome):
Step 1: L-Aspartate => 4-Phospho-L-aspartate. Reaction R00480 (NP440_12490, dapG), as in step 1 of module M00018.
Step 2: 4-Phospho-L-aspartate => L-Aspartate 4-semialdehyde. Reaction R02291 (NP440_14575), as in step 2 of module M00018.
Step 3: L-Aspartate 4-semialdehyde => L-2,4-Diaminobutanoate. L-Glutamate + L-Aspartate 4-semialdehyde <=> 2-Oxoglutarate + L-2,4-Diaminobutanoate (R06977, EC 2.6.1.76). Catalysed by diaminobutyrate-2-oxoglutarate transaminase: ectB (NP440_10105).
Step 4: L-2,4-Diaminobutanoate => N(gamma)-Acetyldiaminobutyrate. L-2,4-Diaminobutanoate + Acetyl-CoA <=> N(gamma)-Acetyldiaminobutyrate + CoA (R06978, EC 2.3.1.178). Catalysed by L-2,4-diaminobutyric acid acetyltransferase: ectA (NP440_10110).
Step 5: N(gamma)-Acetyldiaminobutyrate => Ectoine. N(gamma)-Acetyldiaminobutyrate <=> H2O + Ectoine (R06979, EC 4.2.1.108). Catalysed by L-ectoine synthase: NP440_10100.

Betaine biosynthesis, choline => betaine (module M00555, complete in this genome):
Step 1: Choline => Betaine aldehyde. Choline + NAD+ <=> Betaine aldehyde + NADH + H+ (R08557, EC 1.1.1.1). Catalysed by choline dehydrogenase: NP440_05905. Alternatively: Choline + NADP+ <=> Betaine aldehyde + NADPH + H+ (R08558, EC 1.1.1.1). Catalysed by choline dehydrogenase: NP440_05905.
Step 2: Betaine aldehyde => Betaine. Betaine aldehyde + NAD+ + H2O <=> Betaine + NADH + 2 H+ (R02565, EC 1.2.1.8). Catalysed by betaine-aldehyde dehydrogenase: NP440_09750, betB (NP440_05900). Alternatively: Betaine aldehyde + NADP+ + H2O <=> Betaine + NADPH + 2 H+ (R02566, EC 1.2.1.8). Catalysed by betaine-aldehyde dehydrogenase: NP440_09750, betB.

Glycine cleavage system (module M00621, complete in this genome):
Step 1: Glycine + Lipoylprotein <=> [Protein]-S8-aminomethyldihydrolipoyllysine + CO2 (R03425, EC 1.4.4.2). Catalysed by glycine cleavage system P protein (glycine dehydrogenase) subunit 1: gcvPA (NP440_13930); glycine cleavage system P protein (glycine dehydrogenase) subunit 2: gcvPB (NP440_13925).
Step 2: [Protein]-S8-aminomethyldihydrolipoyllysine + Tetrahydrofolate <=> Dihydrolipoylprotein + 5,10-Methylenetetrahydrofolate + Ammonia (R04125, EC 2.1.2.10). Catalysed by glycine cleavage system T protein (aminomethyltransferase): gcvT (NP440_13935).
Step 3: Dihydrolipoylprotein => Lipoylprotein. Dihydrolipoylprotein + NAD+ <=> Lipoylprotein + NADH + H+ (R03815, EC 1.8.1.4). Catalysed by dihydrolipoyl dehydrogenase: lpdA (NP440_10325), lpdA (NP440_12465), lpdA (NP440_15545), lpdA (NP440_21715).
Step 4: From the substrate of step 2: Glycine + Tetrahydrofolate => Ammonia + 5,10-Methylenetetrahydrofolate. Glycine + Tetrahydrofolate + NAD+ <=> 5,10-Methylenetetrahydrofolate + Ammonia + CO2 + NADH + H+ (R01221, EC 1.4.1.27). Catalysed by glycine cleavage system P protein (glycine dehydrogenase) subunit 1: gcvPA; glycine cleavage system P protein (glycine dehydrogenase) subunit 2: gcvPB; dihydrolipoyl dehydrogenase: lpdA; glycine cleavage system T protein (aminomethyltransferase): gcvT; glycine cleavage system H protein: gcvH (NP440_17130).

Serine biosynthesis, glycerate-3P => serine (module M00020, partly present):
Step 1: 3-Phospho-D-glycerate <=> 3-Phosphonooxypyruvate. 3-Phospho-D-glycerate + NAD+ <=> 3-Phosphonooxypyruvate + NADH + H+ (R01513, EC 1.1.1.95). Catalysed by D-3-phosphoglycerate dehydrogenase / 2-oxoglutarate reductase: serA (NP440_18365), NP440_21605.
Step 2: 3-Phosphonooxypyruvate <=> O-Phospho-L-serine. Reaction R04173. No gene is listed for this step.
Step 3: O-Phospho-L-serine => L-Serine. O-Phospho-L-serine + H2O <=> L-Serine + Orthophosphate (R00582, EC 3.1.3.3). Catalysed by phosphoserine phosphatase: NP440_18370.

Further reactions:
  Glycine <=> L-Serine. 5,10-Methylenetetrahydrofolate + Glycine + H2O <=> Tetrahydrofolate + L-Serine (R00945, EC 2.1.2.1). Catalysed by glycine hydroxymethyltransferase: NP440_20210.
  L-Serine => Pyruvate. L-Serine <=> Pyruvate + Ammonia (R00220, EC 4.3.1.17, 4.3.1.19). Catalysed by L-serine dehydratase: sdaAA (NP440_15020), sdaAB (NP440_15025); threonine dehydratase: ilvA (NP440_18320).
  Glycine <=> L-2-Amino-3-oxobutanoic acid. Acetyl-CoA + Glycine <=> CoA + L-2-Amino-3-oxobutanoic acid (R00371, EC 2.3.1.29). Catalysed by glycine C-acetyltransferase: NP440_20620.
  L-Threonine => 2-Oxobutanoate. L-Threonine <=> 2-Oxobutanoate + Ammonia (R00996, EC 4.3.1.19). Catalysed by threonine dehydratase: ilvA.
  D-Serine <=> Pyruvate. D-Serine <=> Pyruvate + Ammonia (R00221, EC 4.3.1.18). Catalysed by D-serine dehydratase: NP440_08500.
  L-Serine => L-Tryptophan. L-Serine + Indoleglycerol phosphate <=> L-Tryptophan + D-Glyceraldehyde 3-phosphate + H2O (R02722, EC 4.2.1.20). Catalysed by tryptophan synthase alpha chain: trpA (NP440_04975); tryptophan synthase beta chain: trpB (NP440_04980).
  D-Glycerate => 2-Phospho-D-glycerate. D-Glycerate + ATP <=> 2-Phospho-D-glycerate + ADP (R08572, EC 2.7.1.165). Catalysed by glycerate 2-kinase: NP440_02295, NP440_05825.
  2-Phospho-D-glycerate <=> 3-Phospho-D-glycerate (R01518, EC 5.4.2.11, 5.4.2.12). Catalysed by 2,3-bisphosphoglycerate-dependent phosphoglycerate mutase: NP440_02435, gpmA (NP440_03110); 2,3-bisphosphoglycerate-independent phosphoglycerate mutase: gpmI (NP440_17510).

Modules complete in this genome:
  Ectoine biosynthesis, aspartate => ectoine (M00033)
  Threonine biosynthesis, aspartate => homoserine => threonine (M00018)
  Betaine biosynthesis, choline => betaine (M00555)
  Glycine cleavage system (M00621)
